MapMan bin: Secondary metabolism > terpenoids > isoprenyl diphosphate biosynthesis > isoprenyl diphosphate synthase (IDS)
Species: Vanilla planifolia
Database: MapMan bin assignment (PLAZA 5.0)
Identifier: 9.1.3.3
Parent bin: Secondary metabolism > terpenoids > isoprenyl diphosphate biosynthesis

Genes assigned to this bin (4):
- HPP92_027029
- HPP92_027021
- HPP92_007316
- HPP92_020400
